A KEGG organism pathway
Organism: Lynx rufus (bobcat) (Eukaryotes > Animals > Mammals > Carnivora)
Derived from the reference map by orthology, which does not show that the pathway is active here.

[Interactions and regulation (reference wiring, genes placed by orthology)]
- HTT has lost its interaction with REST.
- The complex of REST + RCOR1 + SIN3A + HDAC1/HDAC2 represses expression of BDNF.
- HTT has lost its interaction with the complex of CLTA group (CLTA, CLTB, CLTC, CLTCL1) + AP2B1/AP2M1/AP2S1 + HIP1.
- HTT activates MAPK8/MAPK9/MAPK10.
- MAPK8/MAPK9/MAPK10 inhibits KIF5B group (KIF5B, KIF5A, KIF5C, KLC2, KLC3, KLC1, KLC4) by phosphorylation.
- HTT has lost its interaction with HIP1.
- The complex of HIP1 + IFT57 + CASP8 activates CASP3.
- The complex of CREB1 group (CREB1, CREB3, CREB3L1, CREB3L4, CREB3L2, CREB3L3, CREB5) + HTT + TAF4/TAF4B has lost its interaction with PPARGC1A.
- PPARGC1A has lost its interaction with TFAM, NRF1, SOD1, SOD2 and GPX2 group (GPX2, GPX7, GPX3, GPX1, GPX8, GPX6, 124529349 [gpx]).
- HTT inhibits STX1A.
- STX1A inhibits CACNA1B.
- The complex of HTT + TP53 induces expression of BAX and BBC3.
- L-Glutamate activates GRM5, GRIN1/GRIN2B and GRIA1 group (GRIA1, GRIA2, GRIA3, GRIA4).
- GRM5 activates 124528694 [GNAQ].
- 124528694 [GNAQ] activates PLCB4 group (PLCB4, PLCB1, PLCB3, PLCB2).
- PLCB4 group activates D-myo-Inositol 1,4,5-trisphosphate.
- D-myo-Inositol 1,4,5-trisphosphate activates ITPR1.
- DLG4 activates GRIN1/GRIN2B.
- Calcium cation activates TGM2.
- HTT activates ITPR1.
- HTT inhibits SDHA group (SDHA, SDHB, SDHC, SDHD) and 124511280 [UQCRFS1] group (124511280 [UQCRFS1], 124507882 [CYC1], 124524327 [QCR1], 124517891 [QCR2], 124515169 [QCR6], 124516526 [QCR7], 124519064 [QCR7], 124527054 [QCR7], 124524210 [QCR8], 124518256 [QCR9], 124507647 [QCR10], 124527690 [QCR10]).
- HTT indirectly inhibits KCNJ10.
- The complex of ERN1 + TRAF2 activates MAP3K5.
- MAP3K5 activates MAP2K7.
- MAP2K7 activates MAPK8/MAPK9/MAPK10 by phosphorylation.
- HTT activates MAP3K10.
- HTT inhibits the complex of PSMA6 group (PSMA6, PSMA2, PSMA4, PSMA5, PSMA1, PSMA3, PSMB6, PSMB7, PSMB3, PSMB2, PSMB1, PSMB4) + PSMC1 group (PSMC1, PSMC4, PSMC6, PSMC3, PSMC5, PSMD2, PSMD1, PSMD3, PSMD9, PSMD12, PSMD11, PSMD6, PSMD7, PSMD13, PSMD4, PSMD14, PSMD8, ADRM1, 124529145 [SHFM1]).
- MAP3K10 activates MAP2K7 by phosphorylation.
- 124501505 [CYC] group (124501505 [CYC], 124502126 [CYC], 124514186 [CYC], 124524650 [CYC], 124526642 [CYC], 124526919 [CYC]) activates CASP9.
- CASP9 activates CASP3.
- APAF1 activates CASP9.
- MTOR inhibits the complex of ULK1/ULK2 + ATG13 + RB1CC1 + ATG101 by phosphorylation.
- RB1CC1 activates the complex of PIK3R4 + NRBF2 + PIK3C3 + ATG14 by phosphorylation.
- The complex of PIK3R4 + NRBF2 + PIK3C3 + ATG14 activates 1-Phosphatidyl-1D-myo-inositol 3-phosphate.
- 1-Phosphatidyl-1D-myo-inositol 3-phosphate activates WIPI2.

[Genes]
- SDHA (124522872): succinate dehydrogenase (ubiquinone) flavoprotein subunit [K00234; EC 1.3.5.1]
- SDHB (124514664): succinate dehydrogenase (ubiquinone) iron-sulfur subunit [K00235; EC 1.3.5.1]
- SDHC (124521884): succinate dehydrogenase (ubiquinone) cytochrome b560 subunit [K00236]
- SDHD (124504884): succinate dehydrogenase (ubiquinone) membrane anchor subunit [K00237]
- 124511280: ubiquinol-cytochrome c reductase iron-sulfur subunit [K00411; EC 7.1.1.8]
- 124507882: ubiquinol-cytochrome c reductase cytochrome c1 subunit [K00413]
- 124524327: ubiquinol-cytochrome c reductase core subunit 1 [K00414]
- 124517891: ubiquinol-cytochrome c reductase core subunit 2 [K00415]
- 124515169: ubiquinol-cytochrome c reductase subunit 6 [K00416]
- 124516526: ubiquinol-cytochrome c reductase subunit 7 [K00417]
- 124519064: ubiquinol-cytochrome c reductase subunit 7 [K00417]
- 124527054: ubiquinol-cytochrome c reductase subunit 7 [K00417]
- 124524210: ubiquinol-cytochrome c reductase subunit 8 [K00418]
- 124518256: ubiquinol-cytochrome c reductase subunit 9 [K00419]
- 124507647: ubiquinol-cytochrome c reductase subunit 10 [K00420]
- 124527690: ubiquinol-cytochrome c reductase subunit 10 [K00420]
- GPX2 (124512116): glutathione peroxidase [K00432; EC 1.11.1.9]
- GPX7 (124514463): glutathione peroxidase [K00432; EC 1.11.1.9]
- GPX3 (124521154): glutathione peroxidase [K00432; EC 1.11.1.9]
- GPX1 (124523903): glutathione peroxidase [K00432; EC 1.11.1.9]
- GPX8 (124529131): glutathione peroxidase [K00432; EC 1.11.1.9]
- 124529349: glutathione peroxidase [K00432; EC 1.11.1.9]
- GPX6 (124529350): glutathione peroxidase [K00432; EC 1.11.1.9]
- PIK3C3 (124517564): phosphatidylinositol 3-kinase [K00914; EC 2.7.1.137]
- APAF1 (124502711): apoptotic protease-activating factor [K02084]
- ATP5PB (124515059): F-type H+-transporting ATPase subunit b [K02127]
- ATP5MC2 (124501914): F-type H+-transporting ATPase subunit c [K02128]
- ATP5MC1 (124512888): F-type H+-transporting ATPase subunit c [K02128]
- 124513322: F-type H+-transporting ATPase subunit c [K02128]
- 124515934: F-type H+-transporting ATPase subunit c [K02128]
- ATP5MC3 (124516065): F-type H+-transporting ATPase subunit c [K02128]
- 124523907: F-type H+-transporting ATPase subunit c [K02128]
- 124524065: F-type H+-transporting ATPase subunit c [K02128]
- ATP5PF (124526176): F-type H+-transporting ATPase subunit 6 [K02131]
- ATP5F1A (124517091): F-type H+-transporting ATPase subunit alpha [K02132]
- ATP5F1B (124501695): F-type H+-transporting ATPase subunit beta [K02133; EC 7.1.2.2]
- ATP5F1D (124527673): F-type H+-transporting ATPase subunit delta [K02134]
- ATP5F1E (124502930): F-type H+-transporting ATPase subunit epsilon [K02135]
- ATP5F1C (124501452): F-type H+-transporting ATPase subunit gamma [K02136]
- ATP5PO (124526773): F-type H+-transporting ATPase subunit O [K02137]
- ATP5PD (124513435): F-type H+-transporting ATPase subunit d [K02138]
- BAX (124510927): apoptosis regulator BAX [K02159]
- CASP3 (124520277): caspase 3 [K02187; EC 3.4.22.56]
- 124502989: cytochrome c oxidase subunit 4 [K02263]
- 124511555: cytochrome c oxidase subunit 4 [K02263]
- 124508402: cytochrome c oxidase subunit 5a [K02264]
- 124517058: cytochrome c oxidase subunit 5a [K02264]
- 124504128: cytochrome c oxidase subunit 5b [K02265]
- 124507384: cytochrome c oxidase subunit 5b [K02265]
- 124524100: cytochrome c oxidase subunit 5b [K02265]
- 124524625: cytochrome c oxidase subunit 5b [K02265]
- 124517694: cytochrome c oxidase subunit 6a [K02266]
- 124518229: cytochrome c oxidase subunit 6a [K02266]
- 124511220: cytochrome c oxidase subunit 6b [K02267]
- 124513787: cytochrome c oxidase subunit 6b [K02267]
- 124527729: cytochrome c oxidase subunit 6b [K02267]
- 124519000: cytochrome c oxidase subunit 6c [K02268]
- COX7A2L (124503487): cytochrome c oxidase subunit 7a [K02270]
- 124508046: cytochrome c oxidase subunit 7a [K02270]
- 124511756: cytochrome c oxidase subunit 7a [K02270]
- 124528785: cytochrome c oxidase subunit 7a [K02270]
- 124509547: cytochrome c oxidase subunit 7b [K02271]
- 124519930: cytochrome c oxidase subunit 7b [K02271]
- 124518695: cytochrome c oxidase subunit 7c [K02272]
- 124505060: cytochrome c oxidase subunit 8 [K02273]
- PSMA1 (124505725): 20S proteasome subunit alpha 6 [K02725; EC 3.4.25.1]
- PSMA2 (124524454): 20S proteasome subunit alpha 2 [K02726; EC 3.4.25.1]
- PSMA3 (124512153): 20S proteasome subunit alpha 7 [K02727; EC 3.4.25.1]
- PSMA4 (124527857): 20S proteasome subunit alpha 3 [K02728; EC 3.4.25.1]
- PSMA5 (124515503): 20S proteasome subunit alpha 5 [K02729; EC 3.4.25.1]
- PSMA6 (124508911): 20S proteasome subunit alpha 1 [K02730; EC 3.4.25.1]
- PSMB1 (124527834): 20S proteasome subunit beta 6 [K02732; EC 3.4.25.1]
- PSMB2 (124516262): 20S proteasome subunit beta 4 [K02734; EC 3.4.25.1]
- PSMB3 (124513305): 20S proteasome subunit beta 3 [K02735; EC 3.4.25.1]
- PSMB4 (124515047): 20S proteasome subunit beta 7 [K02736; EC 3.4.25.1]
- PSMB6 (124519525): 20S proteasome subunit beta 1 [K02738; EC 3.4.25.1]
- PSMB7 (124504022): 20S proteasome subunit beta 2 [K02739; EC 3.4.25.1]
- POLR2A (124519461): DNA-directed RNA polymerase II subunit RPB1 [K03006; EC 2.7.7.6]
- POLR2L (124527537): DNA-directed RNA polymerases I, II, and III subunit RPABC5 [K03007]
- POLR2J (124519284): DNA-directed RNA polymerase II subunit RPB11-a [K03008]
- POLR2K (124519014): DNA-directed RNA polymerases I, II, and III subunit RPABC4 [K03009]
- POLR2B (124520178): DNA-directed RNA polymerase II subunit RPB2 [K03010; EC 2.7.7.6]
- POLR2C (124511340): DNA-directed RNA polymerase II subunit RPB3 [K03011]
- POLR2D (124515734): DNA-directed RNA polymerase II subunit RPB4 [K03012]
- POLR2E (124527694): DNA-directed RNA polymerases I, II, and III subunit RPABC1 [K03013]
- POLR2F (124502282): DNA-directed RNA polymerases I, II, and III subunit RPABC2 [K03014]
- POLR2G (124505858): DNA-directed RNA polymerase II subunit RPB7 [K03015]
- POLR2H (124526370): DNA-directed RNA polymerases I, II, and III subunit RPABC3 [K03016]
- POLR2I (124511195): DNA-directed RNA polymerase II subunit RPB9 isoform X1 [K03017]
- PSMD2 (124526391): 26S proteasome regulatory subunit N1 [K03028]
- PSMD4 (124515944): 26S proteasome regulatory subunit N10 [K03029]
- PSMD14 (124515408): 26S proteasome regulatory subunit N11 [K03030]
- PSMD8 (124511164): 26S proteasome regulatory subunit N12 [K03031]
- PSMD1 (124515227): 26S proteasome regulatory subunit N2 [K03032]
- PSMD3 (124513335): 26S proteasome regulatory subunit N3 [K03033]
- PSMD12 (124513504): 26S proteasome regulatory subunit N5 [K03035]
- PSMD11 (124513068): 26S proteasome regulatory subunit N6 [K03036]
- PSMD6 (124523117): 26S proteasome regulatory subunit N7 [K03037]
- PSMD7 (124511450): 26S proteasome regulatory subunit N8 [K03038]
- PSMD13 (124527538): 26S proteasome regulatory subunit N9 [K03039]
- PSMC1 (124512580): 26S proteasome regulatory subunit T2 [K03062]
- PSMC4 (124511123): 26S proteasome regulatory subunit T3 [K03063]
- PSMC6 (124512188): 26S proteasome regulatory subunit T4 [K03064]
- PSMC3 (124505730): 26S proteasome regulatory subunit T5 [K03065]
- PSMC5 (124513540): 26S proteasome regulatory subunit T6 [K03066]
- TAF4 (124503111): transcription initiation factor TFIID subunit 4-like [K03129]
- TAF4B (124517617): transcription initiation factor TFIID subunit 4B [K03129]
- TRAF2 (124522349): TNF receptor-associated factor 2 [K03173; EC 2.3.2.27]
- NDUFS1 (124515180): NADH dehydrogenase (ubiquinone) Fe-S protein 1 [K03934; EC 7.1.1.2]
- NDUFS2 (124521733): NADH dehydrogenase (ubiquinone) Fe-S protein 2 [K03935; EC 7.1.1.2]
- NDUFS3 (124505065): NADH dehydrogenase (ubiquinone) Fe-S protein 3 [K03936; EC 7.1.1.2]
- NDUFS4 (124521666): NADH dehydrogenase (ubiquinone) Fe-S protein 4 [K03937]
- NDUFS5 (124516036): NADH dehydrogenase (ubiquinone) Fe-S protein 5 [K03938]
- NDUFS6 (124522696): NADH dehydrogenase (ubiquinone) Fe-S protein 6 [K03939]
- NDUFS7 (124527707): NADH dehydrogenase (ubiquinone) Fe-S protein 7 [K03940; EC 7.1.1.2]
- 124503965: NADH dehydrogenase (ubiquinone) Fe-S protein 8 [K03941; EC 7.1.1.2]
- NDUFS8 (124505638): NADH dehydrogenase (ubiquinone) Fe-S protein 8 [K03941; EC 7.1.1.2]
- NDUFV1 (124505706): NADH dehydrogenase (ubiquinone) flavoprotein 1 [K03942; EC 7.1.1.2]
- NDUFV2 (124519802): NADH dehydrogenase (ubiquinone) flavoprotein 2 [K03943; EC 7.1.1.2]
- NDUFV3 (124526774): NADH dehydrogenase (ubiquinone) flavoprotein 3 [K03944]
- 124510032: NADH dehydrogenase (ubiquinone) 1 alpha subcomplex subunit 1 [K03945]
- NDUFA1 (124513969): NADH dehydrogenase (ubiquinone) 1 alpha subcomplex subunit 1 [K03945]
- NDUFA2 (124516576): NADH dehydrogenase (ubiquinone) 1 alpha subcomplex subunit 2 [K03946]
- 124512297: NADH dehydrogenase (ubiquinone) 1 alpha subcomplex subunit 3 [K03947]
- NDUFA3 (124527777): NADH dehydrogenase (ubiquinone) 1 alpha subcomplex subunit 3 [K03947]
- COXFA4L2 (124502709): NADH dehydrogenase (ubiquinone) 1 alpha subcomplex subunit 4 [K03948]
- 124508253: NADH dehydrogenase (ubiquinone) 1 alpha subcomplex subunit 4 [K03948]
- COXFA4 (124524642): NADH dehydrogenase (ubiquinone) 1 alpha subcomplex subunit 4 [K03948]
- NDUFA5 (124524545): NADH dehydrogenase (ubiquinone) 1 alpha subcomplex subunit 5 [K03949]
- NDUFA6 (124502296): NADH dehydrogenase (ubiquinone) 1 alpha subcomplex subunit 6 [K03950]
- NDUFA7 (124524664): NADH dehydrogenase (ubiquinone) 1 alpha subcomplex subunit 7 [K03951]
- NDUFA8 (124503746): NADH dehydrogenase (ubiquinone) 1 alpha subcomplex subunit 8 [K03952]
- NDUFA9 (124502213): NADH dehydrogenase (ubiquinone) 1 alpha subcomplex subunit 9 [K03953]
- NDUFA10 (124515286): NADH dehydrogenase (ubiquinone) 1 alpha subcomplex subunit 10 [K03954]
- NDUFAB1 (124517953): NADH dehydrogenase (ubiquinone) 1 alpha/beta subcomplex 1, acyl-carrier protein [K03955]
- NDUFA11 (124524785): NADH dehydrogenase (ubiquinone) 1 alpha subcomplex subunit 11 [K03956]
- NDUFB1 (124512565): NADH dehydrogenase (ubiquinone) 1 beta subcomplex subunit 1 [K03957]
- 124519347: NADH dehydrogenase (ubiquinone) 1 beta subcomplex subunit 1 [K03957]
- 124526583: NADH dehydrogenase (ubiquinone) 1 beta subcomplex subunit 1 [K03957]
- NDUFB2 (124524697): NADH dehydrogenase (ubiquinone) 1 beta subcomplex subunit 2 [K03958]
- NDUFB3 (124516293): NADH dehydrogenase (ubiquinone) 1 beta subcomplex subunit 3 [K03959]
- NDUFB4 (124526562): NADH dehydrogenase (ubiquinone) 1 beta subcomplex subunit 4 [K03960]
- NDUFB5 (124526916): NADH dehydrogenase (ubiquinone) 1 beta subcomplex subunit 5 [K03961]
- NDUFB6 (124501244): NADH dehydrogenase (ubiquinone) 1 beta subcomplex subunit 6 [K03962]
- NDUFB7 (124523245): NADH dehydrogenase (ubiquinone) 1 beta subcomplex subunit 7 [K03963]
- NDUFB8 (124507064): NADH dehydrogenase (ubiquinone) 1 beta subcomplex subunit 8 [K03964]
- NDUFB9 (124507793): NADH dehydrogenase (ubiquinone) 1 beta subcomplex subunit 9 [K03965]
- NDUFB10 (124525555): NADH dehydrogenase (ubiquinone) 1 beta subcomplex subunit 10 [K03966]
- NDUFC1 (124520430): NADH dehydrogenase (ubiquinone) 1 subunit C1 [K03967]
- NDUFC2 (124506127): NADH dehydrogenase (ubiquinone) 1 subunit C2 [K03968]
- BDNF (124504727): brain-derived neurotrophic factor [K04355]
- CASP8 (124515468): caspase 8 [K04398; EC 3.4.22.61]
- CASP9 (124514692): caspase 9 [K04399; EC 3.4.22.62]
- MAP3K10 (124511121): mitogen-activated protein kinase kinase kinase 10 [K04418; EC 2.7.11.25]
- MAP3K5 (124528854): mitogen-activated protein kinase kinase kinase 5 isoform X1 [K04426; EC 2.7.11.25]
- MAP2K7 (124523965): dual specificity mitogen-activated protein kinase kinase 7 isoform X1 [K04431; EC 2.7.12.2]
- MAPK8 (124506951): mitogen-activated protein kinase 8 isoform X1 [K04440; EC 2.7.11.24]
- MAPK9 (124514653): mitogen-activated protein kinase 9 isoform X1 [K04440; EC 2.7.11.24]
- MAPK10 (124520648): mitogen-activated protein kinase 10 isoform X1 [K04440; EC 2.7.11.24]
- TP53 (124519563): cellular tumor antigen p53 isoform X1 [K04451]
- EP300 (124501617): histone acetyltransferase p300 [K04498; EC 2.3.1.48]
- CREBBP (124517735): CREB-binding protein isoform X1 [K04498; EC 2.3.1.48]
- HTT (124522605): huntingtin [K04533]
- HIP1 (124519222): huntingtin interacting protein 1 [K04559]
- STX1A (124519367): syntaxin-1A [K04560]
- SOD2 (124527991): superoxide dismutase, Fe-Mn family [K04564; EC 1.15.1.1]
- SOD1 (124526014): superoxide dismutase, Cu-Zn family [K04565; EC 1.15.1.1]
- GRM5 (124506270): metabotropic glutamate receptor 5 [K04604]
- 124528694: guanine nucleotide-binding protein G(q) subunit alpha [K04634]
- IFT57 (124525962): intraflagellar transport protein 57 [K04638]
- CLTA (124501813): clathrin light chain A [K04644]
- CLTB (124520170): clathrin light chain B [K04645]
- CLTC (124513168): clathrin heavy chain 1 [K04646]
- CLTCL1 (124525675): clathrin heavy chain 2 [K04646]
- HAP1 (124522059): huntingtin-associated protein 1 [K04647]
- DCTN1 (124502964): dynactin subunit 1 [K04648]
- SP1 (124502539): transcription factor Sp1 isoform X1 [K04684]
- CACNA1B (124522384): voltage-dependent calcium channel N type alpha-1B [K04849]
- ITPR1 (124522957): inositol 1,4,5-triphosphate receptor type 1 [K04958]
- KCNJ10 (124521660): potassium inwardly-rectifying channel subfamily J member 10 [K05003]
- GRIA1 (124507151): glutamate receptor 1 isoform X1 [K05197]
- GRIA2 (124520524): glutamate receptor 2 isoform X1 [K05198]
- GRIA3 (124513900): glutamate receptor 3 [K05199]
- GRIA4 (124505206): glutamate receptor 4 isoform X1 [K05200]
- GRIN1 (124522398): glutamate receptor ionotropic, NMDA 1 [K05208]
- GRIN2B (124502547): glutamate receptor ionotropic, NMDA 2B [K05210]
- SLC1A2 (124505514): solute carrier family 1 (glial high affinity glutamate transporter), member 2 [K05613]
- SLC1A3 (124522171): solute carrier family 1 (glial high affinity glutamate transporter), member 3 [K05614]
- TGM2 (124503366): transglutaminase 2 [K05625; EC 2.3.2.13]
- PLCB4 (124503791): phosphatidylinositol phospholipase C, beta [K05858; EC 3.1.4.11]
- PLCB1 (124503878): phosphatidylinositol phospholipase C, beta [K05858; EC 3.1.4.11]
- PLCB3 (124505119): phosphatidylinositol phospholipase C, beta [K05858; EC 3.1.4.11]
- PLCB2 (124508712): phosphatidylinositol phospholipase C, beta [K05858; EC 3.1.4.11]
- 124505439: voltage-dependent anion channel protein 1 [K05862]
- VDAC1 (124515603): voltage-dependent anion channel protein 1 [K05862]
- SLC25A6 (124509313): solute carrier family 25 (mitochondrial adenine nucleotide translocator), member 4/5/6/31 [K05863]
- SLC25A5 (124513873): solute carrier family 25 (mitochondrial adenine nucleotide translocator), member 4/5/6/31 [K05863]
- 124517976: solute carrier family 25 (mitochondrial adenine nucleotide translocator), member 4/5/6/31 [K05863]
- SLC25A4 (124520964): solute carrier family 25 (mitochondrial adenine nucleotide translocator), member 4/5/6/31 [K05863]
- SLC25A31 (124520991): solute carrier family 25 (mitochondrial adenine nucleotide translocator), member 4/5/6/31 [K05863]
- CREB1 (124516566): cyclic AMP-responsive element-binding protein 1 [K05870]
- HDAC1 (124514885): histone deacetylase 1 isoform X1 [K06067; EC 3.5.1.98]
- HDAC2 (124528271): histone deacetylase 2 [K06067; EC 3.5.1.98]
- ADRM1 (124503808): 26S proteasome regulatory subunit N13 [K06691]
- PSMD9 (124518396): 26S proteasome regulatory subunit N4 [K06693]
- PPARGC1A (124520204): alpha peroxisome proliferator-activated receptor gamma coactivator 1-alpha [K07202]
- MTOR (124514798): serine/threonine-protein kinase mTOR [K07203; EC 2.7.11.1]
- TUBA1A (124501002): tubulin alpha-1A chain [K07374]
- 124501003: tubulin alpha-1C chain [K07374]
- TUBAL3 (124501242): tubulin alpha chain-like 3 [K07374]
- 124501592: tubulin alpha-1B chain [K07374]
- TUBA8 (124502307): tubulin alpha-8 chain [K07374]
- 124510016: LOW QUALITY PROTEIN: tubulin alpha-8 chain-like [K07374]
- 124515504: tubulin alpha-1A chain-like [K07374]
- 124516496: tubulin alpha-4A chain isoform X1 [K07374]
- 124519869: tubulin alpha-3 chain [K07374]
- 124519870: tubulin alpha-3 chain [K07374]
- 124519871: tubulin alpha-3 chain [K07374]
- TUBB1 (124502929): tubulin beta-1 chain-like [K07375]
- 124510783: uncharacterized protein LOC124510783 [K07375]
- TUBB6 (124519836): tubulin beta-5 chain [K07375]
- TUBB4B (124522402): tubulin beta-4B chain [K07375]
- TUBB4A (124524579): tubulin beta-4A chain [K07375]
- TUBB2A (124528641): tubulin beta-2A chain [K07375]
- 124528698: tubulin beta-2B chain [K07375]
- TUBB (124529300): tubulin beta chain [K07375]
- ULK2 (124519653): serine/threonine-protein kinase ULK2 isoform X1 [K08269; EC 2.7.11.1]
- ATG13 (124504650): autophagy-related protein 13 [K08331]
- PIK3R4 (124526108): phosphoinositide 3-kinase regulatory subunit 4 [K08333; EC 2.7.11.1]
- PPARG (124524538): peroxisome proliferator-activated receptor gamma [K08530]
- 124501505: cytochrome c [K08738]
- 124502126: cytochrome c [K08738]
- 124514186: cytochrome c [K08738]
- 124524650: cytochrome c [K08738]
- 124526642: cytochrome c [K08738]
- 124526919: cytochrome c [K08738]
- UCP1 (124520531): solute carrier family 25 (mitochondrial uncoupling protein), member 7 [K08769]
- ERN1 (124513530): serine/threonine-protein kinase/endoribonuclease IRE1 [K08852; EC 2.7.11.1, 3.1.26.-]
- CREB5 (124524308): cyclic AMP-responsive element-binding protein 5 [K09047]
- CREB3 (124501745): cyclic AMP-responsive element-binding protein 3 [K09048]
- CREB3L1 (124506275): cyclic AMP-responsive element-binding protein 3 [K09048]
- CREB3L4 (124521809): cyclic AMP-responsive element-binding protein 3 [K09048]
- CREB3L2 (124523866): cyclic AMP-responsive element-binding protein 3 [K09048]
- CREB3L3 (124524408): cyclic AMP-responsive element-binding protein 3 [K09048]
- REST (124520215): RE1-silencing transcription factor-like [K09222]
- PPIF (124506936): peptidyl-prolyl isomerase F (cyclophilin D) [K09565; EC 5.2.1.8]
- BBC3 (124510983): Bcl-2-binding component 3 [K10132]
- KIF5B (124501091): kinesin-1 heavy chain [K10396; EC 5.6.1.3]
- KIF5A (124501687): kinesin heavy chain isoform X1 [K10396; EC 5.6.1.3]
- KIF5C (124516395): kinesin heavy chain [K10396; EC 5.6.1.3]
- KLC2 (124504994): kinesin light chain 2 [K10407]
- KLC3 (124511024): kinesin light chain 3 [K10407]
- KLC1 (124512483): kinesin light chain 1 isoform X1 [K10407]
- KLC4 (124528078): kinesin light chain 4 [K10407]
- DNAH6 (124504070): dynein axonemal heavy chain 6 [K10408]
- DNAH14 (124509888): LOW QUALITY PROTEIN: dynein axonemal heavy chain 14-like [K10408]
- DNAH5 (124510462): dynein axonemal heavy chain 5 [K10408]
- DNAH7 (124515300): dynein axonemal heavy chain 7 [K10408]
- DNAH3 (124517928): dynein axonemal heavy chain 3 [K10408]
- DNAH10 (124518484): dynein axonemal heavy chain 10 [K10408]
- DNAH9 (124519548): dynein axonemal heavy chain 9 [K10408]
- DNAH2 (124519578): dynein axonemal heavy chain 2 [K10408]
- DNAH17 (124522492): LOW QUALITY PROTEIN: dynein axonemal heavy chain 17-like [K10408]
- DNAH11 (124522953): dynein axonemal heavy chain 11-like [K10408]
- DNAH1 (124523913): dynein axonemal heavy chain 1 [K10408]
- DNAH12 (124524580): dynein axonemal heavy chain 12 [K10408]
- DNAH8 (124528643): dynein axonemal heavy chain 8 isoform X1 [K10408]
- DNAI1 (124525942): dynein axonemal intermediate chain 1 [K10409]
- DNALI1 (124515143): axonemal dynein light intermediate polypeptide 1 [K10410]
- DNAL1 (124512050): dynein axonemal light chain 1 [K10411]
- DNAL4 (124502361): dynein axonemal light chain 4 [K10412]
- DCTN2 (124501140): dynactin subunit 2 isoform X1 [K10424]
- DCTN3 (124501494): dynactin subunit 3 isoform X1 [K10425]
- DCTN4 (124521244): dynactin subunit 4 isoform X1 [K10426]
- DCTN5 (124517769): dynactin subunit 5 isoform X1 [K10427]
- DCTN6 (124520764): dynactin subunit 6 isoform X1 [K10428]
- 124529145: 26S proteasome complex subunit SEM1-like [K10881]
- DNAI2 (124513601): dynein axonemal intermediate chain 2 [K11143]
- NDUFB11 (124509484): NADH dehydrogenase (ubiquinone) 1 beta subcomplex subunit 11 [K11351]
- NDUFA12 (124502397): NADH dehydrogenase (ubiquinone) 1 alpha subcomplex subunit 12 [K11352]
- NDUFA13 (124524688): NADH dehydrogenase (ubiquinone) 1 alpha subcomplex subunit 13 [K11353]
- SIN3A (124508392): paired amphipathic helix protein Sin3a [K11644]
- AP2B1 (124513093): AP-2 complex subunit beta-1 [K11825]
- AP2M1 (124526085): AP-2 complex subunit mu-1 [K11826]
- AP2S1 (124510989): AP-2 complex subunit sigma-1 [K11827]
- DLG4 (124519480): discs large protein 4 [K11828]
- RCOR1 (124512502): REST corepressor 1 [K11829]
- TFAM (124506826): transcription factor A, mitochondrial [K11830]
- NRF1 (124525019): nuclear respiratory factor 1 [K11831]
- VDAC2 (124506927): voltage-dependent anion channel protein 2 [K15040]
- VDAC3 (124520533): voltage-dependent anion channel protein 3 [K15041]
- ACTR1B (124503677): beta-centractin isoform X1 [K16575]
- ACTR1A (124507096): alpha-centractin isoform X1 [K16575]
- ACTR10 (124512154): actin-related protein 10 isoform X1 [K16576]
- RB1CC1 (124507640): RB1-inducible coiled-coil protein 1 [K17589]
- ATG14 (124512167): beclin 1-associated autophagy-related key regulator [K17889]
- WIPI2 (124519163): WD repeat domain phosphoinositide-interacting protein 2 isoform X1 [K17908]
- AMBRA1 (124506277): activating molecule in BECN1-regulated autophagy protein 1 [K17985]
- ATG101 (124502028): autophagy-related protein 101 [K19730]
- NRBF2 (124506842): nuclear receptor-binding factor 2 [K21246]
- ULK1 (124527799): serine/threonine-protein kinase ULK1 isoform X1 [K21357; EC 2.7.11.1]

The pathway described above: Huntington disease - Lynx rufus (bobcat)
KEGG pathway lruf05016
Class: Human Diseases > Neurodegenerative disease

Huntington disease (HD) is an autosomal-dominant neurodegenerative disorder that primarily affects medium spiny striatal neurons (MSN). The symptoms are choreiform, involuntary movements, personality changes and dementia. HD is caused by a CAG repeat expansion in the IT15 gene, which results in a long stretch of polyglutamine (polyQ) close to the amino-terminus of the HD protein huntingtin (Htt). Mutant Htt (mHtt) has effects both in the cytoplasm and in the nucleus. Full-length huntingtin is cleaved by proteases in the cytoplasm, leading to the formation of cytoplasmic and neuritic aggregates. mHtt also alters vesicular transport and recycling, causes cytosolic and mitochondrial Ca2+  overload, triggers endoplasmic reticulum stress through proteasomal dysfunction, and impairs autophagy function, increasing neuronal death susceptibility. N-terminal fragments containing the polyQ strech translocate to the nucleus where they impair transcription and induce neuronal death.
